EMBL GEMs Shewanella marina JCM 15074: Glycerophospholipid metabolism (part 1 of 2)
Organism: Shewanella marina JCM 15074
211 reactions and 22 genes.
The model file names no subsystems; reactions are grouped by the subsystem or pathway that their identifiers have in BiGG, VMH, KEGG or MetaCyc, so a group may be only a fragment of its pathway.

- Dodecanoyl-ACP (n-C12:0ACP) + H+ + Phosphate -> Acyl carrier protein + Dodecanoly-phosphate (n-C12:0) in the cytosol. Acyl-(acyl carrier protein):phosphate acyltransferase (C12:0), encoded by WP_025820653.1 and WP_025820657.1.
- Dodecanoly-phosphate (n-C12:0) + Glycerol 3-phosphate -> 1-dodecanoyl-sn-glycerol 3-phosphate + H+ + Phosphate in the cytosol. Acyl-phosphate:glycerol-3-phosphate acyltransferase (C12:0), encoded by WP_025819524.1.
- 1-dodecanoyl-sn-glycerol 3-phosphate + Dodecanoyl-ACP (n-C12:0ACP) -> Acyl carrier protein + 1,2-didodecanoyl-sn-glycerol 3-phosphate in the cytosol. 1-tetradecanoyl-sn-glycerol 3-phosphate O-acyltransferase (n-C12:0) (EC 2.3.1.51), encoded by WP_025820792.1 or WP_025820953.1.
- CTP + H+ + 1,2-didodecanoyl-sn-glycerol 3-phosphate -> CDP-1,2-didodecanoylglycerol + Diphosphate in the cytosol. CDP-diacylglycerol synthetase (n-C12:0) (EC 2.7.7.41), no gene assigned.
- CDP-1,2-didodecanoylglycerol + Glycerol 3-phosphate -> CMP + H+ + Phosphatidylglycerophosphate (didodecanoyl, n-C12:0) in the cytosol. Phosphatidylglycerol synthase (n-C12:0) (EC 2.7.8.5), encoded by WP_025819803.1.
- H2O + Phosphatidylglycerophosphate (didodecanoyl, n-C12:0) -> Phosphatidylglycerol (didodecanoyl, n-C12:0) + Phosphate in the cytosol. Phosphatidylglycerol phosphate phosphatase (n-C14:0) (EC 3.1.3.27), encoded by WP_025821143.1 or WP_025821900.1.
- CDP-1,2-didodecanoylglycerol + L-Serine -> CMP + H+ + Phosphatidylserine (didodecanoyl, n-C12:0) in the cytosol. Phosphatidylserine syntase (n-C12:0) (EC 2.7.8.8), encoded by WP_025820391.1.
- H+ + Phosphatidylserine (didodecanoyl, n-C12:0) -> CO2 + Phosphatidylethanolamine (didodecanoyl, n-C12:0) in the cytosol. Phosphatidylserine decarboxylase (n-C12:0) (EC 4.1.1.65), encoded by WP_025823247.1.
- H2O + 1,2-didodecanoyl-sn-glycerol 3-phosphate -> 1,2-Diacyl-sn-glycerol (didodecanoyl, n-C12:0) + Phosphate in the cytosol. Phosphatidate phosphatase (n-C12:0), encoded by WP_025821900.1.
- 1,2-Diacyl-sn-glycerol (didodecanoyl, n-C12:0) + ATP -> ADP + H+ + 1,2-didodecanoyl-sn-glycerol 3-phosphate in the cytosol. Diacylglycerol kinase (n-C12:0), encoded by WP_025820631.1.
- Dodecanoly-phosphate (n-C12:0) + H2O -> Dodecanoate (n-C12:0) + 2 H+ + Phosphate in the cytosol. Acylphosphatase (C12:0), encoded by WP_025820585.1.
- 2-Acyl-sn-glycero-3-phosphoethanolamine (n-C12:0) + ATP + Dodecanoate (n-C12:0) -> AMP + Phosphatidylethanolamine (didodecanoyl, n-C12:0) + Diphosphate in the cytosol. 2-acyl-glycerophospho-ethanolamine acyltransferase (n-C12:0), encoded by WP_084267054.1.
- 2-Acyl-sn-glycero-3-phosphoglycerol (n-C12:0) + ATP + Dodecanoate (n-C12:0) -> AMP + Phosphatidylglycerol (didodecanoyl, n-C12:0) + Diphosphate in the cytosol. 2-acyl-glycerophospho-glycerol acyltransferase (n-C12:0), encoded by WP_084267054.1.
- H+ + Myristoyl-ACP (n-C14:0ACP) + Phosphate -> Acyl carrier protein + Tetradecanoyl-phosphate (n-C14:0) in the cytosol. Acyl-(acyl carrier protein):phosphate acyltransferase (C14:0), encoded by WP_025820653.1 and WP_025820657.1.
- Glycerol 3-phosphate + Tetradecanoyl-phosphate (n-C14:0) -> 1-tetradecanoyl-sn-glycerol 3-phosphate + H+ + Phosphate in the cytosol. Acyl-phosphate:glycerol-3-phosphate acyltransferase (C14:0), encoded by WP_025819524.1.
- 1-tetradecanoyl-sn-glycerol 3-phosphate + Myristoyl-ACP (n-C14:0ACP) -> Acyl carrier protein + 1,2-ditetradecanoyl-sn-glycerol 3-phosphate in the cytosol. 1-tetradecanoyl-sn-glycerol 3-phosphate O-acyltransferase (n-C14:0) (EC 2.3.1.51), encoded by WP_025820792.1 or WP_025820953.1.
- CTP + H+ + 1,2-ditetradecanoyl-sn-glycerol 3-phosphate -> CDP-1,2-ditetradecanoylglycerol + Diphosphate in the cytosol. CDP-diacylglycerol synthetase (n-C14:0) (EC 2.7.7.41), no gene assigned.
- CDP-1,2-ditetradecanoylglycerol + Glycerol 3-phosphate -> CMP + H+ + Phosphatidylglycerophosphate (ditetradecanoyl, n-C14:0) in the cytosol. Phosphatidylglycerol synthase (n-C14:0), encoded by WP_025819803.1.
- H2O + Phosphatidylglycerophosphate (ditetradecanoyl, n-C14:0) -> Phosphatidylglycerol (ditetradecanoyl, n-C14:0) + Phosphate in the cytosol. Phosphatidylglycerol phosphate phosphatase (n-C14:0), encoded by WP_025821143.1 or WP_025821900.1.
- CDP-1,2-ditetradecanoylglycerol + L-Serine -> CMP + H+ + Phosphatidylserine (ditetradecanoyl, n-C14:0) in the cytosol. Phosphatidylserine syntase (n-C14:0), encoded by WP_025820391.1.
- H+ + Phosphatidylserine (ditetradecanoyl, n-C14:0) -> CO2 + Phosphatidylethanolamine (ditetradecanoyl, n-C14:0) in the cytosol. Phosphatidylserine decarboxylase (n-C14:0), encoded by WP_025823247.1.
- H2O + 1,2-ditetradecanoyl-sn-glycerol 3-phosphate -> 1,2-Diacyl-sn-glycerol (ditetradecanoyl, n-C14:0) + Phosphate in the cytosol. Phosphatidate phosphatase (n-C14:0), encoded by WP_025821900.1.
- 1,2-Diacyl-sn-glycerol (ditetradecanoyl, n-C14:0) + ATP -> ADP + H+ + 1,2-ditetradecanoyl-sn-glycerol 3-phosphate in the cytosol. Diacylglycerol kinase (n-C14:0), encoded by WP_025820631.1.
- H2O + Tetradecanoyl-phosphate (n-C14:0) -> 2 H+ + Phosphate + Tetradecanoate (n-C14:0) in the cytosol. Acylphosphatase (C14:0), encoded by WP_025820585.1.
- 2-Acyl-sn-glycero-3-phosphoethanolamine (n-C14:0) + ATP + Tetradecanoate (n-C14:0) -> AMP + Phosphatidylethanolamine (ditetradecanoyl, n-C14:0) + Diphosphate in the cytosol. 2-acyl-glycerophospho-ethanolamine acyltransferase (n-C14:0), encoded by WP_084267054.1.
- 2-Acyl-sn-glycero-3-phosphoglycerol (n-C14:0) + ATP + Tetradecanoate (n-C14:0) -> AMP + Phosphatidylglycerol (ditetradecanoyl, n-C14:0) + Diphosphate in the cytosol. 2-acyl-glycerophospho-glycerol acyltransferase (n-C14:0), encoded by WP_084267054.1.
- H+ + Phosphate + Cis-tetradec-7-enoyl-[acyl-carrier protein] (n-C14:1) -> Acyl carrier protein + Tetradecanoyl-phosphate (n-C14:1) in the cytosol. Acyl-(acyl carrier protein):phosphate acyltransferase (C14:1), encoded by WP_025820653.1 and WP_025820657.1.
- Glycerol 3-phosphate + Tetradecanoyl-phosphate (n-C14:1) -> 1-tetradec-7-enoyl-sn-glycerol 3-phosphate + H+ + Phosphate in the cytosol. Acyl-phosphate:glycerol-3-phosphate acyltransferase (C14:1), encoded by WP_025819524.1.
- 1-tetradec-7-enoyl-sn-glycerol 3-phosphate + Cis-tetradec-7-enoyl-[acyl-carrier protein] (n-C14:1) -> Acyl carrier protein + 1,2-ditetradec-7-enoyl-sn-glycerol 3-phosphate in the cytosol. 1-tetradec-7-enoyl-sn-glycerol 3-phosphate O-acyltransferase (n-C14:1) (EC 2.3.1.51), encoded by WP_025820792.1 or WP_025820953.1.
- CTP + H+ + 1,2-ditetradec-7-enoyl-sn-glycerol 3-phosphate -> CDP-1,2-ditetradec-7-enoylglycerol + Diphosphate in the cytosol. CDP-diacylglycerol synthetase (n-C14:1) (EC 2.7.7.41), no gene assigned.
- CDP-1,2-ditetradec-7-enoylglycerol + Glycerol 3-phosphate -> CMP + H+ + Phosphatidylglycerophosphate (ditetradec-7-enoyl, n-C14:1) in the cytosol. Phosphatidylglycerol synthase (n-C14:1), encoded by WP_025819803.1.
- H2O + Phosphatidylglycerophosphate (ditetradec-7-enoyl, n-C14:1) -> Phosphatidylglycerol (ditetradec-7-enoyl, n-C14:1) + Phosphate in the cytosol. Phosphatidylglycerol phosphate phosphatase (n-C14:1), encoded by WP_025821143.1 or WP_025821900.1.
- CDP-1,2-ditetradec-7-enoylglycerol + L-Serine -> CMP + H+ + Phosphatidylserine (ditetradec-7-enoyl, n-C14:1) in the cytosol. Phosphatidylserine syntase (n-C14:1), encoded by WP_025820391.1.
- H+ + Phosphatidylserine (ditetradec-7-enoyl, n-C14:1) -> CO2 + Phosphatidylethanolamine (ditetradec-7-enoyl, n-C14:1) in the cytosol. Phosphatidylserine decarboxylase (n-C14:1), encoded by WP_025823247.1.
- H2O + 1,2-ditetradec-7-enoyl-sn-glycerol 3-phosphate -> 1,2-Diacyl-sn-glycerol (ditetradec-7-enoyl, n-C14:1) + Phosphate in the cytosol. Phosphatidate phosphatase (n-C14:1), encoded by WP_025821900.1.
- 1,2-Diacyl-sn-glycerol (ditetradec-7-enoyl, n-C14:1) + ATP -> ADP + H+ + 1,2-ditetradec-7-enoyl-sn-glycerol 3-phosphate in the cytosol. Diacylglycerol kinase (n-C14:1), encoded by WP_025820631.1.
- H2O + Tetradecanoyl-phosphate (n-C14:1) -> 2 H+ + Phosphate + Tetradecenoate (n-C14:1) in the cytosol. Acylphosphatase (C14:1), encoded by WP_025820585.1.
- 2-Acyl-sn-glycero-3-phosphoethanolamine (n-C14:1) + ATP + Tetradecenoate (n-C14:1) -> AMP + Phosphatidylethanolamine (ditetradec-7-enoyl, n-C14:1) + Diphosphate in the cytosol. 2-acyl-glycerophospho-ethanolamine acyltransferase (n-C14:1), encoded by WP_084267054.1.
- 2-Acyl-sn-glycero-3-phosphoglycerol (n-C14:1) + ATP + Tetradecenoate (n-C14:1) -> AMP + Phosphatidylglycerol (ditetradec-7-enoyl, n-C14:1) + Diphosphate in the cytosol. 2-acyl-glycerophospho-glycerol acyltransferase (n-C14:1), encoded by WP_084267054.1.
- H+ + Palmitoyl-ACP (n-C16:0ACP) + Phosphate -> Acyl carrier protein + Hexadecanoyl-phosphate (n-C16:0) in the cytosol. Acyl-(acyl carrier protein):phosphate acyltransferase (C16:0), encoded by WP_025820653.1 and WP_025820657.1.
- Glycerol 3-phosphate + Hexadecanoyl-phosphate (n-C16:0) -> 1-hexadecanoyl-sn-glycerol 3-phosphate + H+ + Phosphate in the cytosol. Acyl-phosphate:glycerol-3-phosphate acyltransferase (C16:0), encoded by WP_025819524.1.
- 1-hexadecanoyl-sn-glycerol 3-phosphate + Palmitoyl-ACP (n-C16:0ACP) -> Acyl carrier protein + 1,2-dihexadecanoyl-sn-glycerol 3-phosphate in the cytosol. 1-hexadecanoyl-sn-glycerol 3-phosphate O-acyltransferase (n-C16:0) (EC 2.3.1.51), encoded by WP_025820792.1 or WP_025820953.1.
- CTP + H+ + 1,2-dihexadecanoyl-sn-glycerol 3-phosphate -> CDP-1,2-dihexadecanoylglycerol + Diphosphate in the cytosol. CDP-diacylglycerol synthetase (n-C16:0) (EC 2.7.7.41), no gene assigned.
- CDP-1,2-dihexadecanoylglycerol + Glycerol 3-phosphate -> CMP + H+ + Phosphatidylglycerophosphate (dihexadecanoyl, n-C16:0) in the cytosol. Phosphatidylglycerol synthase (n-C16:0) (EC 2.7.8.5), encoded by WP_025819803.1.
- H2O + Phosphatidylglycerophosphate (dihexadecanoyl, n-C16:0) -> Phosphatidylglycerol (dihexadecanoyl, n-C16:0) + Phosphate in the cytosol. Phosphatidylglycerol phosphate phosphatase (n-C16:0) (EC 3.1.3.27), encoded by WP_025821143.1 or WP_025821900.1.
- CDP-1,2-dihexadecanoylglycerol + L-Serine -> CMP + H+ + Phosphatidylserine (dihexadecanoyl, n-C16:0) in the cytosol. Phosphatidylserine syntase (n-C16:0) (EC 2.7.8.8), encoded by WP_025820391.1.
- H+ + Phosphatidylserine (dihexadecanoyl, n-C16:0) -> CO2 + Phosphatidylethanolamine (dihexadecanoyl, n-C16:0) in the cytosol. Phosphatidylserine decarboxylase (n-C16:0) (EC 4.1.1.65), encoded by WP_025823247.1.
- H2O + 1,2-dihexadecanoyl-sn-glycerol 3-phosphate -> 1,2-Diacyl-sn-glycerol (dihexadecanoyl, n-C16:0) + Phosphate in the cytosol. Phosphatidate phosphatase (n-C16:0) (EC 3.1.3.4), encoded by WP_025821900.1.
- 1,2-Diacyl-sn-glycerol (dihexadecanoyl, n-C16:0) + ATP -> ADP + H+ + 1,2-dihexadecanoyl-sn-glycerol 3-phosphate in the cytosol. Diacylglycerol kinase (n-C16:0) (EC 2.7.1.107), encoded by WP_025820631.1.
- H2O + Hexadecanoyl-phosphate (n-C16:0) -> 2 H+ + Hexadecanoate (n-C16:0) + Phosphate in the cytosol. Acylphosphatase (C16:0), encoded by WP_025820585.1.
- 2-Acyl-sn-glycero-3-phosphoethanolamine (n-C16:0) + ATP + Hexadecanoate (n-C16:0) -> AMP + Phosphatidylethanolamine (dihexadecanoyl, n-C16:0) + Diphosphate in the cytosol. 2-acyl-glycerophospho-ethanolamine acyltransferase (n-C16:0) (EC 2.3.1.40), encoded by WP_084267054.1.
- 2-Acyl-sn-glycero-3-phosphoglycerol (n-C16:0) + ATP + Hexadecanoate (n-C16:0) -> AMP + Phosphatidylglycerol (dihexadecanoyl, n-C16:0) + Diphosphate in the cytosol. 2-acyl-glycerophospho-glycerol acyltransferase (n-C16:0), encoded by WP_084267054.1.
- H+ + Cis-hexadec-9-enoyl-[acyl-carrier protein] (n-C16:1) + Phosphate -> Acyl carrier protein + Hexadecanoyl-phosphate (n-C16:1) in the cytosol. Acyl-(acyl carrier protein):phosphate acyltransferase (C16:1), encoded by WP_025820653.1 and WP_025820657.1.
- Glycerol 3-phosphate + Hexadecanoyl-phosphate (n-C16:1) -> 1-hexadec-9-enoyl-sn-glycerol 3-phosphate + H+ + Phosphate in the cytosol. Acyl-phosphate:glycerol-3-phosphate acyltransferase (C16:1), encoded by WP_025819524.1.
- 1-hexadec-9-enoyl-sn-glycerol 3-phosphate + Cis-hexadec-9-enoyl-[acyl-carrier protein] (n-C16:1) -> Acyl carrier protein + 1,2-dihexadec-9-enoyl-sn-glycerol 3-phosphate in the cytosol. 1-hexadec-7-enoyl-sn-glycerol 3-phosphate O-acyltransferase (n-C16:1) (EC 2.3.1.51), encoded by WP_025820792.1 or WP_025820953.1.
- CTP + H+ + 1,2-dihexadec-9-enoyl-sn-glycerol 3-phosphate -> CDP-1,2-dihexadec-9-enoylglycerol + Diphosphate in the cytosol. CDP-diacylglycerol synthetase (n-C16:1) (EC 2.7.7.41), no gene assigned.
- CDP-1,2-dihexadec-9-enoylglycerol + Glycerol 3-phosphate -> CMP + H+ + Phosphatidylglycerophosphate (dihexadec-9-enoyl, n-C16:1) in the cytosol. Phosphatidylglycerol synthase (n-C16:1) (EC 2.7.8.5), encoded by WP_025819803.1.
- H2O + Phosphatidylglycerophosphate (dihexadec-9-enoyl, n-C16:1) -> Phosphatidylglycerol (dihexadec-9-enoyl, n-C16:1) + Phosphate in the cytosol. Phosphatidylglycerol phosphate phosphatase (n-C16:1) (EC 3.1.3.27), encoded by WP_025821143.1 or WP_025821900.1.
- CDP-1,2-dihexadec-9-enoylglycerol + L-Serine -> CMP + H+ + Phosphatidylserine (dihexadec-9-enoyl, n-C16:1) in the cytosol. Phosphatidylserine syntase (n-C16:1) (EC 2.7.8.8), encoded by WP_025820391.1.
- H+ + Phosphatidylserine (dihexadec-9-enoyl, n-C16:1) -> CO2 + Phosphatidylethanolamine (dihexadec-9enoyl, n-C16:1) in the cytosol. Phosphatidylserine decarboxylase (n-C16:1) (EC 4.1.1.65), encoded by WP_025823247.1.
- H2O + 1,2-dihexadec-9-enoyl-sn-glycerol 3-phosphate -> 1,2-Diacyl-sn-glycerol (dihexadec-9-enoyl, n-C16:1) + Phosphate in the cytosol. Phosphatidate phosphatase (n-C16:1), encoded by WP_025821900.1.
- 1,2-Diacyl-sn-glycerol (dihexadec-9-enoyl, n-C16:1) + ATP -> ADP + H+ + 1,2-dihexadec-9-enoyl-sn-glycerol 3-phosphate in the cytosol. Diacylglycerol kinase (n-C16:1), encoded by WP_025820631.1.
- H2O + Hexadecanoyl-phosphate (n-C16:1) -> 2 H+ + Hexadecenoate (n-C16:1) + Phosphate in the cytosol. Acylphosphatase (C16:1), encoded by WP_025820585.1.
- 2-Acyl-sn-glycero-3-phosphoethanolamine (n-C16:1) + ATP + Hexadecenoate (n-C16:1) -> AMP + Phosphatidylethanolamine (dihexadec-9enoyl, n-C16:1) + Diphosphate in the cytosol. 2-acyl-glycerophospho-ethanolamine acyltransferase (n-C16:1), encoded by WP_084267054.1.
- 2-Acyl-sn-glycero-3-phosphoglycerol (n-C16:1) + ATP + Hexadecenoate (n-C16:1) -> AMP + Phosphatidylglycerol (dihexadec-9-enoyl, n-C16:1) + Diphosphate in the cytosol. 2-acyl-glycerophospho-glycerol acyltransferase (n-C16:1), encoded by WP_084267054.1.
- H+ + Octadecanoyl-ACP (n-C18:0ACP) + Phosphate -> Acyl carrier protein + Octadecanoyl-phosphate (n-C18:0) in the cytosol. Acyl-(acyl carrier protein):phosphate acyltransferase (C18:0), encoded by WP_025820653.1 and WP_025820657.1.
- Glycerol 3-phosphate + Octadecanoyl-phosphate (n-C18:0) -> 1-octadecanoyl-sn-glycerol 3-phosphate + H+ + Phosphate in the cytosol. Acyl-phosphate:glycerol-3-phosphate acyltransferase (C18:0), encoded by WP_025819524.1.
- 1-octadecanoyl-sn-glycerol 3-phosphate + Octadecanoyl-ACP (n-C18:0ACP) -> Acyl carrier protein + 1,2-dioctadecanoyl-sn-glycerol 3-phosphate in the cytosol. 1-octadecanoyl-sn-glycerol 3-phosphate O-acyltransferase (n-C18:0) (EC 2.3.1.51), encoded by WP_025820792.1 or WP_025820953.1.
- CTP + H+ + 1,2-dioctadecanoyl-sn-glycerol 3-phosphate -> CDP-1,2-dioctadecanoylglycerol + Diphosphate in the cytosol. CDP-diacylglycerol synthetase (n-C18:0) (EC 2.7.7.41), no gene assigned.
- CDP-1,2-dioctadecanoylglycerol + Glycerol 3-phosphate -> CMP + H+ + Phosphatidylglycerophosphate (dioctadecanoyl, n-C18:0) in the cytosol. Phosphatidylglycerol synthase (n-C18:0) (EC 2.7.8.5), encoded by WP_025819803.1.
- H2O + Phosphatidylglycerophosphate (dioctadecanoyl, n-C18:0) -> Phosphatidylglycerol (dioctadecanoyl, n-C18:0) + Phosphate in the cytosol. Phosphatidylglycerol phosphate phosphatase (n-C18:0) (EC 3.1.3.27), encoded by WP_025821143.1 or WP_025821900.1.
- CDP-1,2-dioctadecanoylglycerol + L-Serine -> CMP + H+ + Phosphatidylserine (dioctadecanoyl, n-C18:0) in the cytosol. Phosphatidylserine syntase (n-C18:0) (EC 2.7.8.8), encoded by WP_025820391.1.
- H+ + Phosphatidylserine (dioctadecanoyl, n-C18:0) -> CO2 + Phosphatidylethanolamine (dioctadecanoyl, n-C18:0) in the cytosol. Phosphatidylserine decarboxylase (n-C18:0) (EC 4.1.1.65), encoded by WP_025823247.1.
- H2O + 1,2-dioctadecanoyl-sn-glycerol 3-phosphate -> 1,2-Diacyl-sn-glycerol (dioctadecanoyl, n-C18:0) + Phosphate in the cytosol. Phosphatidate phosphatase (n-C18:0), encoded by WP_025821900.1.
- 1,2-Diacyl-sn-glycerol (dioctadecanoyl, n-C18:0) + ATP -> ADP + H+ + 1,2-dioctadecanoyl-sn-glycerol 3-phosphate in the cytosol. Diacylglycerol kinase (n-C18:0), encoded by WP_025820631.1.
- H2O + Octadecanoyl-phosphate (n-C18:0) -> 2 H+ + Octadecanoate (n-C18:0) + Phosphate in the cytosol. Acylphosphatase (C18:0), encoded by WP_025820585.1.
- 2-Acyl-sn-glycero-3-phosphoethanolamine (n-C18:0) + ATP + Octadecanoate (n-C18:0) -> AMP + Phosphatidylethanolamine (dioctadecanoyl, n-C18:0) + Diphosphate in the cytosol. 2-acyl-glycerophospho-ethanolamine acyltransferase (n-C18:0) (EC 2.3.1.40), encoded by WP_084267054.1.
- 2-Acyl-sn-glycero-3-phosphoglycerol (n-C18:0) + ATP + Octadecanoate (n-C18:0) -> AMP + Phosphatidylglycerol (dioctadecanoyl, n-C18:0) + Diphosphate in the cytosol. 2-acyl-glycerophospho-glycerol acyltransferase (n-C18:0), encoded by WP_084267054.1.
- H+ + Cis-octadec-11-enoyl-[acyl-carrier protein] (n-C18:1) + Phosphate -> Acyl carrier protein + Octadecanoyl-phosphate (n-C18:1) in the cytosol. Acyl-(acyl carrier protein):phosphate acyltransferase (C18:1), encoded by WP_025820653.1 and WP_025820657.1.
- Glycerol 3-phosphate + Octadecanoyl-phosphate (n-C18:1) -> 1-octadec-11-enoyl-sn-glycerol 3-phosphate + H+ + Phosphate in the cytosol. Acyl-phosphate:glycerol-3-phosphate acyltransferase (C18:1), encoded by WP_025819524.1.
- 1-octadec-11-enoyl-sn-glycerol 3-phosphate + Cis-octadec-11-enoyl-[acyl-carrier protein] (n-C18:1) -> Acyl carrier protein + 1,2-dioctadec-11-enoyl-sn-glycerol 3-phosphate in the cytosol. 1-octadec-7-enoyl-sn-glycerol 3-phosphate O-acyltransferase (n-C18:1) (EC 2.3.1.51), encoded by WP_025820792.1 or WP_025820953.1.
- CTP + H+ + 1,2-dioctadec-11-enoyl-sn-glycerol 3-phosphate -> CDP-1,2-dioctadec-11-enoylglycerol + Diphosphate in the cytosol. CDP-diacylglycerol synthetase (n-C18:1) (EC 2.7.7.41), no gene assigned.
- CDP-1,2-dioctadec-11-enoylglycerol + Glycerol 3-phosphate -> CMP + H+ + Phosphatidylglycerophosphate (dioctadec-11-enoyl, n-C18:1) in the cytosol. Phosphatidylglycerol synthase (n-C18:1) (EC 2.7.8.5), encoded by WP_025819803.1.
- H2O + Phosphatidylglycerophosphate (dioctadec-11-enoyl, n-C18:1) -> Phosphatidylglycerol (dioctadec-11-enoyl, n-C18:1) + Phosphate in the cytosol. Phosphatidylglycerol phosphate phosphatase (n-C18:1) (EC 3.1.3.27), encoded by WP_025821143.1 or WP_025821900.1.
- CDP-1,2-dioctadec-11-enoylglycerol + L-Serine -> CMP + H+ + Phosphatidylserine (dioctadec-11-enoyl, n-C18:1) in the cytosol. Phosphatidylserine syntase (n-C18:1) (EC 2.7.8.8), encoded by WP_025820391.1.
- H+ + Phosphatidylserine (dioctadec-11-enoyl, n-C18:1) -> CO2 + Phosphatidylethanolamine (dioctadec-11-enoyl, n-C18:1) in the cytosol. Phosphatidylserine decarboxylase (n-C18:1) (EC 4.1.1.65), encoded by WP_025823247.1.
- H2O + 1,2-dioctadec-11-enoyl-sn-glycerol 3-phosphate -> 1,2-Diacyl-sn-glycerol (dioctadec-11-enoyl, n-C18:1) + Phosphate in the cytosol. Phosphatidate phosphatase (n-C18:1), encoded by WP_025821900.1.
- 1,2-Diacyl-sn-glycerol (dioctadec-11-enoyl, n-C18:1) + ATP -> ADP + H+ + 1,2-dioctadec-11-enoyl-sn-glycerol 3-phosphate in the cytosol. Diacylglycerol kinase (n-C18:1), encoded by WP_025820631.1.
- H2O + Octadecanoyl-phosphate (n-C18:1) -> 2 H+ + Octadecenoate (n-C18:1) + Phosphate in the cytosol. Acylphosphatase (C18:1), encoded by WP_025820585.1.
- 2-Acyl-sn-glycero-3-phosphoethanolamine (n-C18:1) + ATP + Octadecenoate (n-C18:1) -> AMP + Phosphatidylethanolamine (dioctadec-11-enoyl, n-C18:1) + Diphosphate in the cytosol. 2-acyl-glycerophospho-ethanolamine acyltransferase (n-C18:1), encoded by WP_084267054.1.
- 2-Acyl-sn-glycero-3-phosphoglycerol (n-C18:1) + ATP + Octadecenoate (n-C18:1) -> AMP + Phosphatidylglycerol (dioctadec-11-enoyl, n-C18:1) + Diphosphate in the cytosol. 2-acyl-glycerophospho-glycerol acyltransferase (n-C18:1), encoded by WP_084267054.1.
- Dihydroxyacetone phosphate + H+ + Nicotinamide adenine dinucleotide phosphate - reduced -> Glycerol 3-phosphate + Nicotinamide adenine dinucleotide phosphate in the cytosol. Glycerol-3-phosphate dehydrogenase (NADP) (EC 1.1.1.94), encoded by WP_025822836.1.
- Dodecanoyl-ACP (n-C12:0ACP) + Glycerol 3-phosphate -> 1-dodecanoyl-sn-glycerol 3-phosphate + Acyl carrier protein in the cytosol. Glycerol-3-phosphate acyltransferase (C12:0) (EC 2.3.1.15), encoded by WP_025821512.1 or (WP_025820657.1 and WP_025821512.1).
- Glycerol 3-phosphate + Myristoyl-ACP (n-C14:0ACP) -> 1-tetradecanoyl-sn-glycerol 3-phosphate + Acyl carrier protein in the cytosol. Glycerol-3-phosphate acyltransferase (C14:0) (EC 2.3.1.15), encoded by WP_025821512.1 or (WP_025820657.1 and WP_025821512.1).
- Glycerol 3-phosphate + Cis-tetradec-7-enoyl-[acyl-carrier protein] (n-C14:1) -> 1-tetradec-7-enoyl-sn-glycerol 3-phosphate + Acyl carrier protein in the cytosol. Glycerol-3-phosphate acyltransferase (C14:1) (EC 2.3.1.15), encoded by WP_025821512.1 or (WP_025820657.1 and WP_025821512.1).
- Glycerol 3-phosphate + Palmitoyl-ACP (n-C16:0ACP) -> 1-hexadecanoyl-sn-glycerol 3-phosphate + Acyl carrier protein in the cytosol. Glycerol-3-phosphate acyltransferase (C16:0) (EC 2.3.1.15), encoded by WP_025820876.1 or WP_025821512.1 or (WP_025820657.1 and WP_025821512.1).
- Glycerol 3-phosphate + Cis-hexadec-9-enoyl-[acyl-carrier protein] (n-C16:1) -> 1-hexadec-9-enoyl-sn-glycerol 3-phosphate + Acyl carrier protein in the cytosol. Glycerol-3-phosphate acyltransferase (C16:1) (EC 2.3.1.15), encoded by WP_025820876.1 or WP_025821512.1 or (WP_025820657.1 and WP_025821512.1).
- Glycerol 3-phosphate + Octadecanoyl-ACP (n-C18:0ACP) -> 1-octadecanoyl-sn-glycerol 3-phosphate + Acyl carrier protein in the cytosol. Glycerol-3-phosphate acyltransferase (C18:0) (EC 2.3.1.15), encoded by WP_025820876.1 or WP_025821512.1 or (WP_025820657.1 and WP_025821512.1).
- Glycerol 3-phosphate + Cis-octadec-11-enoyl-[acyl-carrier protein] (n-C18:1) -> 1-octadec-11-enoyl-sn-glycerol 3-phosphate + Acyl carrier protein in the cytosol. Glycerol-3-phosphate acyltransferase (C18:1) (EC 2.3.1.15), encoded by WP_025820876.1 or WP_025821512.1 or (WP_025820657.1 and WP_025821512.1).
- Sn-Glycero-3-phosphocholine + H2O -> Choline + Glycerol 3-phosphate + H+ in the cytosol. Glycerophosphodiester phosphodiesterase (Glycerophosphocholine) (EC 3.1.4.46), encoded by WP_025823243.1 or WP_084267062.1.
- Glycerophosphoserine + H2O -> Glycerol 3-phosphate + H+ + L-Serine in the cytosol. Glycerophosphodiester phosphodiesterase (Glycerophosphoserine) (EC 3.1.4.46), encoded by WP_084267062.1.
- Sn-Glycero-3-phospho-1-inositol + H2O -> Glycerol 3-phosphate + H+ + Myo-Inositol in the cytosol. Glycerophosphodiester phosphodiesterase (Glycerophosphoinositol) (EC 3.1.4.44), encoded by WP_084267062.1.
- 2-dodecanoyl-sn-glycerol 3-phosphate + H2O -> Dodecanoate (n-C12:0) + Glycerol 3-phosphate + 2 H+ in the cytosol. Lysophospholipase L2 (2-acylglycerophosphotidate, n-C12:0) (EC 3.1.1.5), encoded by WP_025822114.1.
- 2-tetradecanoyl-sn-glycerol 3-phosphate + H2O -> Glycerol 3-phosphate + 2 H+ + Tetradecanoate (n-C14:0) in the cytosol. Lysophospholipase L2 (2-acylglycerophosphotidate, n-C14:0) (EC 3.1.1.5), encoded by WP_025822114.1.
- 2-tetradec-7-enoyl-sn-glycerol 3-phosphate + H2O -> Glycerol 3-phosphate + 2 H+ + Tetradecenoate (n-C14:1) in the cytosol. Lysophospholipase L2 (2-acylglycerophosphotidate, n-C14:1) (EC 3.1.1.5), encoded by WP_025822114.1.
- 2-hexadecanoyl-sn-glycerol 3-phosphate + H2O -> Glycerol 3-phosphate + 2 H+ + Hexadecanoate (n-C16:0) in the cytosol. Lysophospholipase L2 (2-acylglycerophosphotidate, n-C16:0) (EC 3.1.1.5), encoded by WP_025822114.1.
- 2-hexadec-9-enoyl-sn-glycerol 3-phosphate + H2O -> Glycerol 3-phosphate + 2 H+ + Hexadecenoate (n-C16:1) in the cytosol. Lysophospholipase L2 (2-acylglycerophosphotidate, n-C16:1), encoded by WP_025822114.1.
- 2-octadecanoyl-sn-glycerol 3-phosphate + H2O -> Glycerol 3-phosphate + 2 H+ + Octadecanoate (n-C18:0) in the cytosol. Lysophospholipase L2 (2-acylglycerophosphotidate, n-C18:0) (EC 3.1.1.5), encoded by WP_025822114.1.